Pathway: Pentose and glucuronate interconversions - Corynebacterium matruchotii
KEGG pathway cmat00040
Organism: Corynebacterium matruchotii (Prokaryotes > Bacteria > Actinomycetota > Corynebacterium)
The steps and any description are KEGG's general ones. This genome's genes are matched to them by orthology.
Only part of this genome's gene assignments is listed here.
Class: Metabolism > Carbohydrate metabolism

[Reactions]
- UDP-glucose <=> UDP-glucuronate. UDP-glucose + H2O + 2 NAD+ <=> UDP-glucuronate + 2 NADH + 2 H+ (R00286, EC 1.1.1.22). Catalysed by UDPglucose 6-dehydrogenase: HBA49_08765.
- D-Glucose 1-phosphate => UDP-glucose. UTP + D-Glucose 1-phosphate <=> Diphosphate + UDP-glucose (R00289, EC 2.7.7.9). Catalysed by UTP--glucose-1-phosphate uridylyltransferase: HBA49_10835.
- D-Ribulose 5-phosphate <=> D-Xylulose 5-phosphate (R01529, EC 5.1.3.1). Catalysed by ribulose-phosphate 3-epimerase: rpe (HBA49_00690).
